Pathway: Cyanoamino acid metabolism - Tardibacter chloracetimidivorans
KEGG pathway sphj00460
Organism: Tardibacter chloracetimidivorans (Prokaryotes > Bacteria > Alphaproteobacteria > Tardibacter)
Derived from the reference map by orthology, which does not show that the pathway is active here.
Class: Metabolism > Metabolism of other amino acids

Reactions
  3-Cyano-L-alanine => gamma-Glutamyl-beta-cyanoalanine. 3-Cyano-L-alanine + L-Glutamate <=> gamma-Glutamyl-beta-cyanoalanine + H2O (R03970, EC 2.3.2.2). Catalysed by gamma-glutamyltranspeptidase / glutathione hydrolase: BSL82_15160.
  3-Aminopropiononitrile => gamma-Glutamyl-beta-aminopropiononitrile. 3-Aminopropiononitrile + L-Glutamate <=> gamma-Glutamyl-beta-aminopropiononitrile + H2O (R03971, EC 2.3.2.2). Catalysed by gamma-glutamyltranspeptidase / glutathione hydrolase: BSL82_15160.
  Glycine <=> L-Serine. 5,10-Methylenetetrahydrofolate + Glycine + H2O <=> Tetrahydrofolate + L-Serine (R00945, EC 2.1.2.1). Catalysed by glycine hydroxymethyltransferase: glyA (BSL82_09920).

Compounds on the reference map, across all species
Ammonia; Glycine; L-Aspartate; L-Serine; L-Phenylalanine; L-Tyrosine; L-Cysteine; L-Asparagine; L-Valine; Glutamate; L-Isoleucine; Formamide; Mandelonitrile; Prunasin; Hydrogen cyanide; Alanine; Linamarin; 3-Cyano-L-alanine; Acetone cyanohydrin; N-Hydroxy-L-tyrosine; (E)-2-Methylpropanal oxime; (S)-4-Hydroxymandelonitrile; (E)-4-Hydroxyphenylacetaldoxime; Dhurrin; 3-Aminopropiononitrile; gamma-Glutamyl-beta-cyanoalanine; alpha-Aminopropiononitrile; gamma-Amino-gamma-cyanobutanoate; gamma-Glutamyl-beta-aminopropiononitrile; Amygdalin; Lotaustralin; N,N-Dihydroxy-L-tyrosine; Phenylacetonitrile; (Z)-Phenylacetaldehyde oxime; (2R)-2-Hydroxy-2-methylbutanenitrile; (E)-2-Methylbutanal oxime; N-Hydroxy-L-phenylalanine; (E)-Phenylacetaldoxime; N,N-Dihydroxy-L-phenylalanine; N-Hydroxy-L-isoleucine; N,N-Dihydroxy-L-isoleucine; (Z)-2-Methylbutanal oxime; N-Hydroxy-L-valine; N,N-Dihydroxy-L-valine; (Z)-2-Methylpropanal oxime

Related pathways
  Alanine, aspartate and glutamate metabolism; Glycine, serine and threonine metabolism; Cysteine and methionine metabolism; Valine, leucine and isoleucine biosynthesis; Tyrosine metabolism; Phenylalanine metabolism; beta-Alanine metabolism; Selenocompound metabolism; D-Amino acid metabolism; Glutathione metabolism; Nitrogen metabolism
